A KEGG organism pathway
Organism: Agrobacterium fabrum (Prokaryotes > Bacteria > Alphaproteobacteria > Agrobacterium)
Projected from a reference pathway through KEGG orthologs, so not all of it need apply to this organism.

[Reactions]
  Palmitoyl-CoA => Hexadecanoic acid. Palmitoyl-CoA + H2O <=> CoA + Hexadecanoic acid (R01274, EC 3.1.2.2, 3.1.2.20, 3.1.2.-). Catalysed by acyl-CoA thioesterase I: Atu2679; acyl-CoA thioesterase II: tesB (Atu2756); acyl-CoA thioesterase: Atu1994, Atu3861.

Name of this pathway: Biosynthesis of unsaturated fatty acids - Agrobacterium fabrum
KEGG pathway atu01040
Class: Metabolism > Lipid metabolism
